2800387.3 (emmamglass/ProbioticsAndWomensHealth): Pyrimidine metabolism
Organism: Prevotella illustrans
55 reactions and 50 genes.
The model file names no subsystems; reactions are grouped by the subsystem or pathway that their identifiers have in BiGG, VMH, KEGG or MetaCyc, so a group may be only a fragment of its pathway.
The model names genes by KEGG entries, such as byl:A4V09_06825. These are probably homologs, not this organism's own genes.

- CMP + ATP + H+ ⇌ ADP + CDP in the cytosol. Cytidylate Kinase (EC 2.7.4.14, 2.7.4.25), encoded by byl:A4V09_06825 or rgn:RGna_17150 or pru:PRU_1828.
- CDP + trdrd ⇌ H2O + dCDP + trdox in the cytosol. 2'-Deoxycytidine diphosphate:oxidized-thioredoxin 2'-oxidoreductase (EC 1.17.4.1), encoded by peo:AS203_06495 or pje:CRM71_08480 or pfus:ADJ77_06520.
- dCMP + ATP + H+ ⇌ dCDP + ADP in the cytosol. Cytidylate Kinase (EC 2.7.4.14, 2.7.4.25), encoded by byl:A4V09_06825 or rgn:RGna_17150 or pru:PRU_1828.
- dCTP + Cytidine ⇌ CMP + H+ + dCDP in the cytosol. dCTP:cytidine 5'-phosphotransferase (EC 2.7.1.48), encoded by poc:NCTC13071_00590 or poc:NCTC13071_00285.
- Uridine + dCTP ⇌ H+ + UMP + dCDP in the cytosol. dCTP:uridine 5'-phosphotransferase (EC 2.7.1.48), encoded by poc:NCTC13071_00590 or poc:NCTC13071_00285.
- UMP + ATP + H+ ⇌ UDP + ADP in the cytosol. Ump Kinase (EC 2.7.4.14, 2.7.4.22, 2.7.4.4), encoded by byl:A4V09_06825 or pje:CRM71_02335 or rgn:RGna_17150 or pru:PRU_1828.
- H2O + UMP → Phosphate + Uridine in the cytosol. Rxnqt-4150 (EC 3.1.3.5), encoded by lyd:D7I47_05105 or lan:Lacal_2144 or poc:NCTC13071_00159 or pje:CRM71_02125 or ibu:IB211_02953c or dun:FDZ78_08885.
- Cytidine + H2O + H+ ⇌ Uridine + NH3 in the cytosol. Cytidine Deaminase (EC 3.5.4.5), encoded by dau:Daud_2046 or poc:NCTC13071_02202.
- ITP + Uridine ⇌ IDP + H+ + UMP in the cytosol. ITP:uridine 5'-phosphotransferase (EC 2.7.1.48), encoded by poc:NCTC13071_00590 or poc:NCTC13071_00285.
- ITP + Cytidine ⇌ CMP + H+ + IDP in the cytosol. ITP:cytidine 5'-phosphotransferase (EC 2.7.1.48), encoded by poc:NCTC13071_00590 or poc:NCTC13071_00285.
- Uridine + dUTP ⇌ H+ + UMP + dUDP in the cytosol. dUTP:uridine 5'-phosphotransferase (EC 2.7.1.48), encoded by poc:NCTC13071_00590 or poc:NCTC13071_00285.
- dGTP + Uridine ⇌ H+ + UMP + dGDP in the cytosol. dGTP:uridine 5'-phosphotransferase (EC 2.7.1.48), encoded by poc:NCTC13071_00590 or poc:NCTC13071_00285.
- GTP + Uridine ⇌ GDP + H+ + UMP in the cytosol. GTP:uridine 5'-phosphotransferase (EC 2.7.1.48), encoded by poc:NCTC13071_00590 or poc:NCTC13071_00285.
- UTP + Uridine ⇌ UDP + H+ + UMP in the cytosol. UTP:uridine 5'-phosphotransferase (EC 2.7.1.48), encoded by poc:NCTC13071_00590 or poc:NCTC13071_00285.
- Uridine + TTP ⇌ H+ + UMP + dTDP in the cytosol. dTTP:uridine 5'-phosphotransferase (EC 2.7.1.48), encoded by poc:NCTC13071_00590 or poc:NCTC13071_00285.
- ATP + Uridine ⇌ ADP + H+ + UMP in the cytosol. ATP:uridine 5'-phosphotransferase (EC 2.7.1.48), encoded by poc:NCTC13071_00590 or poc:NCTC13071_00285.
- dATP + Uridine ⇌ H+ + UMP + dADP in the cytosol. dATP:uridine 5'-phosphotransferase (EC 2.7.1.48), encoded by poc:NCTC13071_00590 or poc:NCTC13071_00285.
- dATP + Cytidine ⇌ CMP + H+ + dADP in the cytosol. dATP:cytidine 5'-phosphotransferase (EC 2.7.1.48), encoded by poc:NCTC13071_00590 or poc:NCTC13071_00285.
- TTP + Cytidine ⇌ dTDP + CMP + H+ in the cytosol. dTTP:cytidine 5'-phosphotransferase (EC 2.7.1.48), encoded by poc:NCTC13071_00590 or poc:NCTC13071_00285.
- ATP + H+ + dTMP ⇌ ADP + dTDP in the cytosol. ATP:dTMP phosphotransferase (EC 2.7.4.12, 2.7.4.13, 2.7.4.9), no gene assigned.
- dGTP + Cytidine ⇌ CMP + H+ + dGDP in the cytosol. dGTP:cytidine 5'-phosphotransferase (EC 2.7.1.48), encoded by poc:NCTC13071_00590 or poc:NCTC13071_00285.
- UDP + trdrd ⇌ dUDP + H2O + trdox in the cytosol. 2'-Deoxyuridine 5'-diphosphate:oxidized-thioredoxin (EC 1.17.4.1), encoded by peo:AS203_06495 or pje:CRM71_08480 or pfus:ADJ77_06520.
- dUTP + Cytidine ⇌ CMP + H+ + dUDP in the cytosol. dUTP:cytidine 5'-phosphotransferase (EC 2.7.1.48), encoded by poc:NCTC13071_00590 or poc:NCTC13071_00285.
- NADPH + H+ + trdox ⇌ NADP + trdrd in the cytosol. Thioredoxin Reductase (Nadph) (EC 1.6.4.5, 1.8.1.9), encoded by mgi:Mflv_3670 or tfa:BW733_11380 or goq:ACH46_10195 or req:REQ_25220 or mhad:B586_16720.
- CTP + trdrd ⇌ dCTP + H2O + trdox in the cytosol. 2'-Deoxyuridine 5'-Triphosphate:Oxydized-Thioredoxin 2'-Oxidoreductase (EC 1.17.4.2), encoded by cfm:BJL90_04050.
- UTP + trdrd ⇌ H2O + dUTP + trdox in the cytosol. 2'-Deoxyuridine 5'-Triphosphate:Oxydized-Thioredoxin 2'-Oxidoreductase (EC 1.17.4.2), encoded by cfm:BJL90_04050.
- dUTP + H2O → PPi + 2 H+ + dUMP in the cytosol. Dutp Pyrophosphatase (EC 3.6.1.19, 3.6.1.23), encoded by poc:NCTC13071_02578 or pje:CRM71_08600 or bvu:BVU_2575.
- 5-10-Methylenetetrahydrofolate + dUMP → dTMP + Dihydrofolate in the cytosol. 5,10-Methylenetetrahydrofolate:dUMP C-methyltransferase (EC 2.1.1.45), encoded by lbj:LBJ_0746 or pdn:HMPREF9137_1204.
- H2O + dTMP → Thymidine + Phosphate in the cytosol. 5'-nucleotidase (dTMP) (EC 3.1.3.35, 3.1.3.5), encoded by lyd:D7I47_05105 or lan:Lacal_2144 or poc:NCTC13071_00159 or pje:CRM71_02125 or ibu:IB211_02953c or dun:FDZ78_08885.
- Thymidine + ATP ⇌ dTMP + ADP + H+ in the cytosol. ATP:thymidine 5'-phosphotransferase (EC 2.7.1.21), encoded by poc:NCTC13071_02265.
- H2O + dUMP → Phosphate + Deoxyuridine in the cytosol. 5'-Nucleotidase (Dump) (EC 3.1.3.5), encoded by lyd:D7I47_05105 or lan:Lacal_2144 or poc:NCTC13071_00159 or pje:CRM71_02125 or ibu:IB211_02953c or dun:FDZ78_08885.
- Deoxycytidine + H2O + H+ ⇌ Deoxyuridine + NH3 in the cytosol. Deoxycytidine aminohydrolase (EC 3.5.4.14, 3.5.4.5), encoded by dau:Daud_2046 or poc:NCTC13071_02202.
- ATP + Deoxyuridine ⇌ ADP + H+ + dUMP in the cytosol. ATP:deoxyuridine 5'-phosphotransferase (EC 2.7.1.21), encoded by poc:NCTC13071_02265.
- H2O + H+ + dCMP ⇌ NH3 + dUMP in the cytosol. Dcmp Aminohydrolase (EC 3.5.4.12), encoded by poc:NCTC13071_02026.
- Phosphate + Deoxyuridine ⇌ Uracil + deoxyribose-1-phosphate in the cytosol. deoxyuridine:orthophosphate 2-deoxy-D-ribosyltransferase (EC 2.4.2.1, 2.4.2.23, 2.4.2.3), encoded by pfus:ADJ77_08725 or poc:NCTC13071_01951.
- Phosphate + Uridine ⇌ Uracil + Ribose 1-phosphate in the cytosol. Uridine:Phosphate Alpha-D-Ribosyltransferase (EC 2.4.2.2, 2.4.2.3), encoded by pfus:ADJ77_08725.
- Uracil + PRPP → PPi + H+ + UMP in the cytosol. UMP diphosphorylase (EC 2.4.2.9), encoded by poc:NCTC13071_00855.
- Orotidylic acid + PPi + H+ ⇌ Orotate + PRPP in the cytosol. OPRT (EC 2.4.2.10), encoded by poc:NCTC13071_00814.
- S-Dihydroorotate + NAD ⇌ NADH + H+ + Orotate in the cytosol. (S)-Dihydroorotate:Nad+ Oxidoreductase (EC 1.3.1.14, 1.3.3.2), encoded by tsu:Tresu_2513 or poc:NCTC13071_02754 or sth:STH1260.
- H2CO3 + H2O + 2 ATP + L-Glutamine → Carbamoylphosphate + 2 ADP + Phosphate + L-Glutamate + 2 H+ in the cytosol. CARBPSYN-RXN (EC 6.3.5.5), encoded by poc:NCTC13071_01779 or haxi:HAALTHF_04080n or pdt:Prede_2329.
- L-Aspartate + Carbamoylphosphate → Phosphate + H+ + N-Carbamoyl-L-aspartate in the cytosol. ASPCARBTRANS-RXN (EC 2.1.3.2), encoded by peo:AS203_06785 or poc:NCTC13071_01490.
- N-Carbamoyl-L-aspartate + H+ ⇌ H2O + S-Dihydroorotate in the cytosol. Dihydroorotase (EC 3.5.2.3), encoded by pdt:Prede_0492.
- H2O + CMP → Phosphate + Cytidine in the cytosol. Cytidine-5'-Monophosphate Phosphohydrolase (EC 3.1.3.5, 3.1.3.91), encoded by lyd:D7I47_05105 or lan:Lacal_2144 or poc:NCTC13071_00159 or pje:CRM71_02125 or ibu:IB211_02953c or dun:FDZ78_08885.
- ATP + Cytidine ⇌ ADP + CMP + H+ in the cytosol. ATP:cytidine 5'-phosphotransferase (EC 2.7.1.-, 2.7.1.213, 2.7.1.48), encoded by mfc:BRM9_1693 or poc:NCTC13071_00590 or poc:NCTC13071_00285.
- UTP + Cytidine ⇌ UDP + CMP + H+ in the cytosol. UTP:cytidine 5'-phosphotransferase (EC 2.7.1.48), encoded by poc:NCTC13071_00590 or poc:NCTC13071_00285.
- GTP + Cytidine ⇌ GDP + CMP + H+ in the cytosol. GTP:cytidine 5'-phosphotransferase (EC 2.7.1.-, 2.7.1.48), encoded by poc:NCTC13071_00590 or poc:NCTC13071_00285.
- UTP + H2O + ATP + L-Glutamine → ADP + Phosphate + L-Glutamate + CTP + 2 H+ in the cytosol. CTP synthase (EC 6.3.4.2), encoded by poc:NCTC13071_01578 or hhm:BN341_18130.
- ATP + NH3 + UTP → ADP + Phosphate + CTP + 2 H+ in the cytosol. Utp:Ammonia Ligase (Adp-Forming) (EC 6.3.4.2), encoded by poc:NCTC13071_01578 or hhm:BN341_18130.
- 2',3'-Cyclic UMP + H2O ⇌ 3'-UMP + H+ in the cytosol. 2',3'-Cyclic UMP 3'-nucleotidohydrolase (EC 3.1.4.16), encoded by poc:NCTC13071_01716.
- H2O + 3'-UMP → Phosphate + Uridine in the cytosol. 3'-nucleotidase (3'-UMP) (EC 3.1.3.6), encoded by poc:NCTC13071_01716.
- 2',3'-Cyclic CMP + H2O ⇌ 3'-CMP + H+ in the cytosol. 2',3'-Cyclic CMP 3'-nucleotidohydrolase (EC 3.1.4.16), encoded by poc:NCTC13071_01716.
- H2O + 3'-CMP → Phosphate + Cytidine in the cytosol. 3'-nucleotidase (3'-cMP) (EC 3.1.3.6), encoded by poc:NCTC13071_01716.
- H+ + Orotidylic acid → CO2 + UMP in the cytosol. ODCase (EC 4.1.1.23), encoded by pmz:HMPREF0659_A6727.
- H2O + dCMP → Phosphate + Deoxycytidine in the cytosol. 5'-Nucleotidase (Dcmp) (EC 3.1.3.-, 3.1.3.5), encoded by lyd:D7I47_05105 or lan:Lacal_2144 or poc:NCTC13071_00159 or pje:CRM71_02125 or ibu:IB211_02953c or dun:FDZ78_08885.
- ATP + Deoxycytidine ⇌ ADP + H+ + dCMP in the cytosol. ATP:deoxycitidine 5'-phosphotransferase (EC 2.7.1.145, 2.7.1.74), encoded by pje:CRM71_09360 or poc:NCTC13071_02385.

Genes: byl:A4V09_06825, rgn:RGna_17150, pru:PRU_1828, pje:CRM71_02335, lbj:LBJ_0746, pdn:HMPREF9137_1204, mgi:Mflv_3670, tfa:BW733_11380, goq:ACH46_10195, req:REQ_25220, mhad:B586_16720, poc:NCTC13071_00814, dau:Daud_2046, poc:NCTC13071_02202, poc:NCTC13071_01779, haxi:HAALTHF_04080n, pdt:Prede_2329, mfc:BRM9_1693, poc:NCTC13071_00590, poc:NCTC13071_00285, lyd:D7I47_05105, lan:Lacal_2144, poc:NCTC13071_00159, pje:CRM71_02125, ibu:IB211_02953c, dun:FDZ78_08885, peo:AS203_06495, pje:CRM71_08480, pfus:ADJ77_06520, pje:CRM71_09360, poc:NCTC13071_02385, tsu:Tresu_2513, poc:NCTC13071_02754, sth:STH1260, pdt:Prede_0492, peo:AS203_06785, poc:NCTC13071_01490, poc:NCTC13071_01578, hhm:BN341_18130, poc:NCTC13071_02578, pje:CRM71_08600, bvu:BVU_2575, cfm:BJL90_04050, poc:NCTC13071_02265, pfus:ADJ77_08725, poc:NCTC13071_01951, poc:NCTC13071_00855, poc:NCTC13071_01716, poc:NCTC13071_02026, pmz:HMPREF0659_A6727